Organism: Davidia involucrata
Source: MapMan bin assignment (PLAZA 5.0)

Genes assigned to this bin (2):
- Dinv07533
- Dinv40534

MapMan bin: Cell cycle organisation > mitosis and meiosis > sister chromatid separation > cohesin establishment > cohesin cofactor (WAPL)
Identifier: 13.3.4.3.1
Parent bin: Cell cycle organisation > mitosis and meiosis > sister chromatid separation > cohesin establishment
